Organism: Hymenobacter jejuensis. Proteins placed by automatic annotation (unreviewed entries).

Sub-pathway: adenosylcobalamin from cob(II)yrinate a,c-diamide
Step 2 of 7: corrinoid adenosyltransferase (EC 2.5.1.17). Genes: FHG12_13630 (A0A5B8A184)
  2 cob(II)yrinate a,c diamide + reduced [electron-transfer flavoprotein] + 2 ATP = 2 adenosylcob(III)yrinate a,c-diamide + 2 triphosphate + oxidized [electron-transfer flavoprotein] + 3 H(+) [RHEA:11528]
  2 cob(II)alamin + reduced [electron-transfer flavoprotein] + 2 ATP = 2 adenosylcob(III)alamin + 2 triphosphate + oxidized [electron-transfer flavoprotein] + 3 H(+) [RHEA:28671]

Pathway: adenosylcobalamin biosynthesis (cofactor biosynthesis) in Hymenobacter jejuensis.
